Pathway: SNARE interactions in vesicular transport - Cannabis sativa (hemp)
KEGG pathway csav04130
Organism: Cannabis sativa (hemp) (Eukaryotes > Plants > Eudicots > Hemp family)
Derived from the reference map by orthology, which does not show that the pathway is active here.
Class: Genetic Information Processing > Folding, sorting and degradation

Interactions and regulation (reference wiring, genes placed by orthology)
  Key: -> activation, -| inhibition, => induced expression, =| repressed expression, --- binding, -+- dissociation, ..> indirect effect, -/- lost interaction, ... state change.
  115725586 [SFT1]/133037309 [SFT1] -> the complex of 115707687 [GOSR1]/115707910 [GOSR1] + 115699031 [STX5]/115708162 [STX5]
  115715168 [BET1]/115723062 [BET1] -> the complex of 115707137 [SEC22]/115723463 [SEC22] + 115723394 [GOSR2]/133037188 [GOSR2] + 115699031 [STX5]/115708162 [STX5]
  115707137 [SEC22]/115723463 [SEC22] -> the complex of 115723467 [SEC20] + 115715312 [USE1]/133037439 [USE1] + 115718175 [STX18]/133037721 [STX18]

Genes
  115699700: syntaxin-121 [K08486]
  115701240: syntaxin-132 [K08486]
  115706885: syntaxin-124 [K08486]
  115722780: syntaxin-132 [K08486]
  115723213: syntaxin-related protein KNOLLE [K08486]
  115719647: syntaxin-43 isoform X1 [K08489]
  115699031: syntaxin-32 [K08490]
  115708162: syntaxin-31 isoform X1 [K08490]
  115718175: syntaxin-81 isoform X1 [K08492]
  133037721: syntaxin-81-like isoform X1 [K08492]
  115700842: vesicle transport v-SNARE 12 isoform X1 [K08493]
  115707542: vesicle transport v-SNARE 13 [K08493]
  115707687: Golgi SNAP receptor complex member 1-2 [K08495]
  115707910: Golgi SNAP receptor complex member 1-1 [K08495]
  115723394: membrin-11 [K08496]
  133037188: membrin-11-like [K08496]
  115723467: uncharacterized protein LOC115723467 [K08497]
  115725765: syntaxin-61 isoform X1 [K08500]
  115708838: syntaxin-51 [K08503]
  115716740: syntaxin-52 [K08503]
  115715168: bet1-like SNARE 1-1 isoform X2 [K08504]
  115723062: bet1-like SNARE 1-1 [K08504]
  115725586: bet1-like protein At4g14600 isoform X1 [K08505]
  133037309: bet1-like protein At4g14600 [K08505]
  115706451: syntaxin-71 isoform X1 [K08506]
  115708756: syntaxin-71-like [K08506]
  115718523: syntaxin-71 [K08506]
  115715312: uncharacterized protein LOC115715312 [K08507]
  133037439: uncharacterized protein LOC133037439 [K08507]
  115697664: vesicle-associated membrane protein 711 [K08515]
  115721070: vesicle-associated membrane protein 714 [K08515]
  115707137: 25.3 kDa vesicle transport protein SEC22-1 [K08517]
  115723463: 25.3 kDa vesicle transport protein SEC22-1 [K08517]
